RNA biosynthesis > RNA polymerase II-dependent transcription > transcription elongation > ELONGATOR transcription elongation complex > component ELP3
Brassica oleracea, MapMan bin assignment (PLAZA 5.0)

Identifier: 15.3.5.2.3
Parent bin: RNA biosynthesis > RNA polymerase II-dependent transcription > transcription elongation > ELONGATOR transcription elongation complex

Genes assigned to this bin (1):
- BolC3t15672H
